Elevation of cytosolic Ca2+ levels

Organism: Canis familiaris
Source: Reactome R-CFA-139853

Inferred computationally, by protein orthology, from the curated human pathway; names of forms and residue numbers follow that pathway's proteins.

Part of: Platelet calcium homeostasis

Evidence (PubMed): 18308196, 19422456, 17703229

Steps (the source gives no order):

1. Transport of Ca++ from platelet dense tubular system to cytoplasm
Ca2+ [platelet dense tubular network lumen] → Ca2+ [cytosol]
Catalyst: IP3R tetramer:I(1,4,5)P3:4xCa2+ [platelet dense tubular network membrane], calcium channel activity
Where:
  IP3R tetramer:I(1,4,5)P3:4xCa2+ = complex of IP3R tetramer, 4 I(1,4,5)P3, 4 Ca2+
  IP3R tetramer = complex of 4 IP3R subunits
  IP3R subunits = any of ITPR2, ITPR3, ITPR1
  I(1,4,5)P3 = 1D-myo-inositol 1,4,5-trisphosphate(6-)
Evidence (PubMed): 17429043, 11413485, 1693919
Follows, from another pathway: Binding of IP3 to IP3 receptor (in Effects of PIP2 hydrolysis)
Leads on, in another pathway, to: Activation of conventional Protein Kinase C (in Response to elevated platelet cytosolic Ca2+)

2. Cation influx mediated by TRPC3/6/7
Cations [extracellular region] → Cations [cytosol]
Catalyst: DAG-activated TRPC3/6/7 [plasma membrane], monoatomic cation channel activity
Where:
  Cations = any of Ca2+, Mg2+, Na+
  DAG-activated TRPC3/6/7 = complex of TRPC3/6/7, DAG
  TRPC3/6/7 = any of TRPC3(1-848), TRPC7, TRPC6
  DAG = 1,2-diacyl-sn-glycerol
Evidence (PubMed): 9930701, 8646775, 17579562, 11805119
Follows, from another pathway: DAG activation of TRPC channels (in Effects of PIP2 hydrolysis)
Leads on, in another pathway, to: Activation of conventional Protein Kinase C (in Response to elevated platelet cytosolic Ca2+)

3. P2X1-mediated entry of Ca++ from plasma
Ca2+ [extracellular region] → Ca2+ [cytosol]
Catalyst: P2X purinoreceptors:ATP [plasma membrane], calcium channel activity
Where:
  P2X purinoreceptors:ATP = complex of P2RX receptors, ATP
  P2RX receptors = any of P2RX1, P2RX2, P2RX3, P2RX4, P2RX5, P2RX6, P2RX7
Evidence (PubMed): 2457808, 19118095, 12521992, 9565569, 15087444, 11816716, 12913094, 16368572
Follows, from another pathway: Binding of ATP to P2X receptors (in Platelet homeostasis)
Leads on, in another pathway, to: Activation of conventional Protein Kinase C (in Response to elevated platelet cytosolic Ca2+)

Genes (13): ITPR1, ITPR2, ITPR3, P2RX1, P2RX2, P2RX3, P2RX4, P2RX5, P2RX6, P2RX7, TRPC3, TRPC6, TRPC7